A KEGG organism pathway
Organism: Roseimaritima multifibrata (Prokaryotes > Bacteria > Planctomycetota > Roseimaritima)
The steps and any description are KEGG's general ones. This genome's genes are matched to them by orthology.

Reactions:
  L-Tyrosine <=> 3-(4-Hydroxyphenyl)pyruvate. L-Tyrosine + 2-Oxoglutarate <=> 3-(4-Hydroxyphenyl)pyruvate + L-Glutamate (R00734, EC 2.6.1.57, 2.6.1.9). Catalysed by histidinol-phosphate aminotransferase: hisC (FF011L_35940); aromatic-amino-acid transaminase: aspC_1 (FF011L_11540).
  L-Tyrosine => 3,4-Dihydroxy-L-phenylalanine. L-Tyrosine + Oxygen <=> 3,4-Dihydroxy-L-phenylalanine + H2O (R00731, EC 1.14.18.1). Catalysed by tyrosinase: FF011L_35240.
  5,6-Dihydroxyindole => Indole-5,6-quinone. 2 5,6-Dihydroxyindole + Oxygen <=> 2 Indole-5,6-quinone + 2 H2O (R04884, EC 1.14.18.1). Catalysed by tyrosinase: FF011L_35240.
  L-Tyrosine => Dopaquinone. 3,4-Dihydroxy-L-phenylalanine + L-Tyrosine + Oxygen <=> Dopaquinone + 3,4-Dihydroxy-L-phenylalanine + H2O (R02078, EC 1.14.18.1). Catalysed by tyrosinase: FF011L_35240.
  Succinate semialdehyde => Succinate. Succinate semialdehyde + NAD+ + H2O <=> Succinate + NADH + H+ (R00713, EC 1.2.1.16). Catalysed by succinate-semialdehyde dehydrogenase / glutarate-semialdehyde dehydrogenase: sad (FF011L_26740), gabD1 (FF011L_29140).
  Succinate semialdehyde => Succinate. Succinate semialdehyde + NADP+ + H2O <=> Succinate + NADPH + H+ (R00714, EC 1.2.1.16, 1.2.1.79). Catalysed by succinate-semialdehyde dehydrogenase / glutarate-semialdehyde dehydrogenase: sad, gabD1.

This pathway is Tyrosine metabolism - Roseimaritima multifibrata.
KEGG pathway rml00350
Class: Metabolism > Amino acid metabolism
